phylloquinol biosynthesis

Organism: Daucus carota subsp. Sativus
Source: CarrotCyc enzyme list, placed on PMN pathways by enzyme name (computationally predicted pathway/genome database)

Steps:
1. 1,4-dihydroxy-2-naphthoate + an oxidized electron carrier => 2-carboxy-1,4-naphthoquinone + a reduced two electron carrier (RXN-17066)
   no enzyme is linked to this step in the database
2. 2-carboxy-1,4-naphthoquinone + phytyl diphosphate + H+ => demethylphylloquinone + diphosphate + CO2 (EC 2.5.1.130; RXN-7568)
   enzyme: 1,4-dihydroxy-2-naphthoate phytyltransferase, encoded by DCAR_003711
3. demethylphylloquinone + NADPH + H+ => demethylphylloquinol + NADP+ (EC 1.6.5.12; RXN-17007)
   enzyme: demethylphylloquinone dehydrogenase, encoded by DCAR_006357, DCAR_013180
4. S-adenosyl-L-methionine + demethylphylloquinol => phylloquinol + S-adenosyl-L-homocysteine + H+ (EC 2.1.1.329; RXN-7569)
   enzyme: demethylphylloquinol methyltransferase, encoded by DCAR_021512, DCAR_022481

Genes (5): DCAR_003711, DCAR_006357, DCAR_013180, DCAR_021512, DCAR_022481

Identifier: PWY-5027
Synonyms: vitamin K1 biosynthesis; phylloquinone biosynthesis
Pathway class: Phylloquinol Biosynthesis; Vitamin Biosynthesis
Part of: superpathway of phylloquinol biosynthesis
Linked pathways: 1,4-dihydroxy-2-naphthoate -> 1,4-dihydroxy-2-naphthoate biosynthesis II (plants); chorismate -> chorismate biosynthesis I
Evidence in the reference record: computational

Summary (from the reference record of this pathway):
General background: Phylloquinone (vitamin K1, 2-methyl-3-phytyl-1,4-naphthoquinone) acts as the electron transfer cofactor A1 of photosystem I (PS I) in higher plants and cyanobacteria. In microbial organisms a very similar compound menaquinone (menaquinol-8 biosynthesis) plays an essential role in several anaerobic electron transport systems [PMID 8626063]. The chemical structure of menaquinone (vitamin K2) exhibits a partly unsaturated predominantly C-40 side chain whereas phylloquinone consists of a mostly saturated, C-20 phytyl side chain [PMID 15686525]. The biosynthesis of phylloquinone was studied in detail in the cyanobacteria Synechocystis sp. PCC 6803 and the genes encoding enzymes of this pathway were identified by comparison with genes encoding enzymes of the menaquinone biosynthetic pathway in Escherichia coli [PMID 8626063]. With the isolation and functional confirmation of the homolog genes in Synechocystis encoding for phytyl transferase, 1,4-dihydroxy-2-naphthoate synthase [PMID 10722690], 2-phytyl-1,4-naphthoquinone methyltransferase [PMID 11772039], SHCHC synthase and o-succinylbenzoic acid-CoA synthase most of the enzymatic steps of the phylloquinone bisoynthesis have been determined and proven to be highly identical with those in the menaquinone biosynthesis. The biosynthesis of certain components of the multienzyme complex PS I of cyanobacteria and plants such as phylloquinone have been found to follow analogous routes including corresponding enzymatic activities which reflects the function and phylogenetic origin of PS I in photosynthetic species. About the pathway: The enzymatic steps involved in the biosynthesis of phylloquinone in cyanobacteria and plants are almost identical to the biosynthetic route leading to the microbial complement menaquinone. However, it has been demonstrated in cell suspensions of Galium mollugo that the formation of the key intermediate 1,4-dihydroxy-2-naphtoate (DHNA) preferably occurs via 4-(2'-carboxyphenyl)-4-oxobutyryl CoA. The o-succinylbenzoate CoA ligase catalyzes the attachment of the CoA to the C1 of the side chain of o-succinylbenzoate (OSB), creating the "aliphatic" variant of o-succinylbenzoate-CoA instead of forming the "aromatic" isomer where the CoA ester is attached to the aromatic carboxyl group. The following reaction, the prenylation of DHNA is the discernible step between phylloquinone and menaquinone biosynthesis. The DHNA phytyltransferase catalyzes the attachment of a C-20 phytyl side chain leading to demethylphylloquinone [PMID 15686525], whereas the microbial DHNA octaprenyltransferase attaches a C-40 side chain forming demethylmenaquinone-8. It has been found that phylloquinone is not absolutely required for efficient electron transfer in PS I [PMID 10722690]. In Synechocystis sp. PCC 6803 benzoquinones such as plastoquinone-9, usually acting as secondary electron acceptor in PS II [PMID 11470786] [PMID 15681848] can efficiently replace phylloquinone in the A1-site of PS I as a one-electron cofactor. However, as shown in an Arabidopsis mutant the deficiency of phylloquinone causes distortions in the thylakoid structure of chloroplasts, may abolish PS I and affects the functionality of PS II [PMID 15686525].
